Carbapenem biosynthesis in Saccharomyces cerevisiae S288C
Subsystem of ecModel (Yeast-Species-GEMs, ec_Saccharomyces_cerevisiae_GEM), a genome-scale metabolic model of Saccharomyces cerevisiae S288C. It holds 4 reactions and 3 genes.

1. glutamate 5-kinase (arm) (arm_r_0468)
   ATP + L-glutamate -> pmet_r_0468  (cytoplasm)
   Genes: PRO1 [YDR300C] or YHR033W

2. glutamate 5-kinase (No1) (r_0468No1)
   pmet_r_0468 + 2.4123e-05 prot_P32264 -> ADP + L-gamma-glutamyl phosphate  (cytoplasm)
   Genes: PRO1 [YDR300C]

3. glutamate-5-semialdehyde dehydrogenase (No1) (r_0473No1)
   H+ + L-gamma-glutamyl phosphate + NADPH + 6.4599e-07 prot_P54885 -> L-glutamic 5-semialdehyde + NADP(+) + phosphate  (cytoplasm)
   Genes: PRO2 [YOR323C]

4. glutamate 5-kinase (No2) (r_0468No2)
   pmet_r_0468 + 2.4123e-05 prot_P38690 -> ADP + L-gamma-glutamyl phosphate  (cytoplasm)
   Genes: YHR033W